XMP biosynthesis via de novo pathway in Winkia neuii

Class: Purine metabolism. Proteins placed by automatic annotation (unreviewed entries).

Sub-pathway: XMP from IMP
Step 1 of 1: IMP dehydrogenase (EC 1.1.1.205). Genes: guaB (CYJ19_03690, A0A2I1INQ5)
  IMP + NAD(+) + H2O = XMP + NADH + H(+) [RHEA:11708]
